Organism: Microdochium bolleyi. Proteins placed by automatic annotation (unreviewed entries).

Sub-pathway: UDP-alpha-D-glucuronate from UDP-alpha-D-glucose
Step 1 of 1: UDP-glucose 6-dehydrogenase (EC 1.1.1.22). Genes: Micbo1qcDRAFT_236044 (A0A136IU15)
  UDP-alpha-D-glucose + 2 NAD(+) + H2O = UDP-alpha-D-glucuronate + 2 NADH + 3 H(+) [RHEA:23596]

Pathway: UDP-alpha-D-glucuronate biosynthesis (nucleotide-sugar biosynthesis) in Microdochium bolleyi.
